Molybdopterin biosynthesis in Cuniculiplasma divulgatum PM4 JCM 30641

Genome GCF_900090055.1 (Thermoplasmatota); 1 of 12 orthologous groups present.

- ThiF, Molybdopterin biosynthesis adenylyltransferase (COG0476; EC 2.7.7.80): CPM_RS03680 (WP_077076123.1, 238 aa)
  [molybdopterin-synthase sulfur-carrier protein]-C-terminal Gly-Gly + ATP + H(+) = [molybdopterin-synthase sulfur-carrier protein]-C-terminal Gly-Gly-AMP + diphosphate
Not found in this genome: ModA (COG0725), ModB (COG4149), ModC (COG4148), MoaA (COG2896), MoaC (COG0315), MoaE (COG0314), MoaD (COG1977), MobA (COG0746), MobB (COG1763), MoeA (COG0303), MoaB (COG0521)
